Organism: Brassica rapa ssp. Pekinensis
Source: ChinesecabbageCyc enzyme list, placed on PMN pathways by enzyme name (computationally predicted pathway/genome database)

Reaction steps:
1. campesterol => campest-4-en-3β-ol (EC 5.3.3.1)
   no enzyme is linked to this step in the database
2. campest-4-en-3β-ol + NAD+ => campest-4-en-3-one + NADH + H+ (EC 1.1.1.357)
   no enzyme is linked to this step in the database
3. H+ + campest-4-en-3-one + dioxygen + NADPH => (22α)-hydroxy-campest-4-en-3-one + H2O + NADP+ (EC 1.14.13)
   enzyme: campest-4-en-3-one hydroxylase, encoded by BRAA09G043590.3.5C, BRAA10G024750.3.5C, BRAA01G023120.3.5C, BRAA02G005460.3.5C
4. H+ + campesterol + dioxygen + NADPH => (22α)-hydroxy-campesterol + H2O + NADP+ (EC 1.14.13)
   enzyme: campesterol,NADPH:oxygen oxidoreductase, encoded by BRAA09G043590.3.5C, BRAA10G024750.3.5C, BRAA01G023120.3.5C, BRAA02G005460.3.5C
5. (22α)-hydroxy-campesterol + an oxidized electron carrier => (22α)-hydroxy-campest-4-en-3-one + a reduced two electron carrier (EC 1.1.99)
   no enzyme is linked to this step in the database
6. H+ + (22α)-hydroxy-campest-4-en-3-one + NADPH => (22S,24R)-22-hydroxy-5α-ergostan-3-one + NADP+ (EC 1.3.1)
   no enzyme is linked to this step in the database
   follows step 3
7. H+ + campest-4-en-3-one + NADPH => (5α)-campestan-3-one + NADP+ (EC 1.3.1)
   no enzyme is linked to this step in the database
   follows step 2
8. H+ + (5α)-campestan-3-one + dioxygen + NADPH => (22S,24R)-22-hydroxy-5α-ergostan-3-one + H2O + NADP+ (EC 1.14.13)
   no enzyme is linked to this step in the database
9. (22S,24R)-22-hydroxy-5α-ergostan-3-one + a reduced two electron carrier => 6-deoxocathasterone + an oxidized electron carrier (EC 1.1)
   no enzyme is linked to this step in the database
   follows step 6
10. (5α)-campestan-3-one + a reduced two electron carrier => campestanol + an oxidized electron carrier (EC 1.1)
   no enzyme is linked to this step in the database
   follows step 7
11. H+ + campestanol + dioxygen + NADPH => 6-deoxocathasterone + H2O + NADP+ (EC 1.14.13)
   enzyme: campestanol hydroxylase, encoded by BRAA09G043590.3.5C, BRAA10G024750.3.5C, BRAA01G023120.3.5C, BRAA02G005460.3.5C
12. 6-deoxocathasterone + dioxygen + a reduced two electron carrier => 6-deoxoteasterone + H2O + an oxidized electron carrier (EC 1.14.99)
   enzyme: 6-deoxocathasterone hydroxylase, encoded by BRAA10G028510.3.5C, BRAA02G001830.3.5C, BRAA03G002270.3.5C
   follows step 9
13. 6-deoxoteasterone + an oxidized electron carrier => 3-dehydro-6-deoxoteasterone + a reduced two electron carrier (EC 1.1)
   no enzyme is linked to this step in the database
14. (22S,24R)-22-hydroxy-5α-ergostan-3-one + dioxygen + NADPH + H+ => 3-dehydro-6-deoxoteasterone + NADP+ + H2O (EC 1.14.13.112)
   enzyme: (22S)-22-hydroxy-5alpha-campestan-3-one C-23 hydroxylase, encoded by BRAA03G061190.3.5C, BRAA05G034300.3.5C, BRAA01G002330.3.5C, BRAA01G039110.3.5C
   follows step 6
15. H+ + (22α)-hydroxy-campest-4-en-3-one + NADPH + dioxygen => (22R,23R)-22,23-dihydroxy-campest-4-en-3-one + NADP+ + H2O (EC 1.14.13)
   enzyme: (22S)-22-hydroxy-campest-4-en-3-one C-23 hydroxylase, encoded by BRAA03G061190.3.5C, BRAA05G034300.3.5C, BRAA01G002330.3.5C, BRAA01G039110.3.5C
   follows step 5
16. H+ + (22α)-hydroxy-campesterol + NADPH + dioxygen => (22R,23R)-22,23-dihydroxycampesterol + NADP+ + H2O (EC 1.14.13)
   enzyme: (22S)-22-hydroxy-campesterol C-23 hydroxylase, encoded by BRAA03G061190.3.5C, BRAA05G034300.3.5C, BRAA01G002330.3.5C, BRAA01G039110.3.5C
   follows step 4
17. (22R,23R)-22,23-dihydroxycampesterol + an oxidized electron carrier => (22R,23R)-22,23-dihydroxy-campest-4-en-3-one + a reduced two electron carrier (EC 1.1.99)
   no enzyme is linked to this step in the database
18. (22R,23R)-22,23-dihydroxy-campest-4-en-3-one + a reduced two electron carrier => 3-dehydro-6-deoxoteasterone + an oxidized electron carrier (EC 1.1)
   no enzyme is linked to this step in the database
   follows step 15
19. 3-dehydro-6-deoxoteasterone + a reduced two electron carrier => 6-deoxotyphasterol + an oxidized electron carrier (EC 1.1)
   no enzyme is linked to this step in the database
   follows step 14, 13
20. a reduced two electron carrier + (22S,24R)-22-hydroxy-5α-ergostan-3-one => 3-epi-6-deoxocathasterone + an oxidized electron carrier (EC 1.1.99)
   no enzyme is linked to this step in the database
   follows step 6
21. H+ + 3-epi-6-deoxocathasterone + NADPH + dioxygen => 6-deoxotyphasterol + NADP+ + H2O (EC 1.14.13)
   enzyme: 3-epi-6-deoxocathasterone C-23 hydroxylase, encoded by BRAA03G061190.3.5C, BRAA05G034300.3.5C, BRAA01G002330.3.5C, BRAA01G039110.3.5C

Genes (11): BRAA09G043590.3.5C, BRAA10G024750.3.5C, BRAA01G023120.3.5C, BRAA02G005460.3.5C, BRAA10G028510.3.5C, BRAA02G001830.3.5C, BRAA03G002270.3.5C, BRAA03G061190.3.5C, BRAA05G034300.3.5C, BRAA01G002330.3.5C, BRAA01G039110.3.5C

Pathway name: brassinosteroid biosynthesis II

Identifier: PWY-2582
Synonyms: brassinosteroid biosynthesis - C-22 oxidation branch
Pathway class: Brassinosteroid Biosynthesis
Part of: superpathway of C28 brassinosteroid biosynthesis
Linked pathways: 6-deoxotyphasterol -> brassinosteroid biosynthesis I
Evidence in the reference record: experimental
References: PMID 10377996, 12376657, 17138693

Summary (from the reference record of this pathway):
Brassinosteroids are steroidal hormones that regulate the growth and development of plants. Brassinosteroids are C27, C28 and C29 steroids depending on their C-24 alkyl substituents. More than 50 free, naturally occurring brassinosteroids have been identified in plants, of which brassinolide (BL) is the most biologically active C28, and together with its C28 congeners, is distributed widely in the plant kingdom [PMID 15012241]. The biosynthesis pathway of brassinolide was initially elucidated using cultured Catharanthus roseus cells. Extensive metabolic studies suggested parallel-branched brassinolide pathways, namely the early and late C-6 oxidation pathways [PMID 14502988]. It has been proposed that the late C-6 oxidation pathway plays a predominant role in the light, whereas the early C-6 oxidation pathway is dominant in the dark (see brassinosteroid biosynthesis I) [PMID 10982435]. Recent studies suggest that there is a crosstalk between these parallel pathways, implying that they are not totally autonomous. The operation of an early C-22 oxidation branch of the brassinosteroid biosynthetic pathway has also been demonstrated [PMID 12376657]. The existence of this alternative biosynthesis branch has been postulated from the study of the Arabidopsis thaliana sax1 and det2 mutants. This novel bypass pathway is composed of C22-hydroxylated compounds. The sax1 phenotype could be rescued by application of synthetic 22α-hydroxy-campest-4-en-3-one and 22α-hydroxy-5α-campestan-3-one. These compounds have since been detected in planta [PMID 12376657, 11489171]. This C22α-hydroxy pathway seems to be active in the dark as, under those conditions, its compounds can also phenotypically restore dwf4 and det2 [PMID 10377996]. The Arabidopsis DWF4 which encodes a CYP90B1 monooxygenase was subsequently cloned. In vitro kinetic analysis showed that the Km value for campesterol was 9 times lower than that for campestanol, and that the catalytic efficiency (Kcat/Km) for campesterol was 325 times higher than that for campestanol [PMID 16460510]. In Arabidopsis seedlings, the concentration of campesterol was found to be 58 times higher than that of campestanol. Taken together it suggests that campesterol is the major substrate of CYP90B1 and that the C-22 hydroxylation branch is the main route of brassinosteroid biosynthesis in plants (at least in Arabidopsis) [PMID 16460510]. Additional shortcuts by C-23 hydroxylation have also been detected recently [PMID 17138693].
